A KEGG organism pathway
Organism: Prauserella marina (Prokaryotes > Bacteria > Actinomycetota > Prauserella)
Genes are placed on KEGG's reference pathway by orthology. The organism may not use every step.

[Reactions]
- Dolichyl phosphate D-mannose + [Protein]-L-serine => (Man)1 (Ser/Thr)1. Dolichyl phosphate D-mannose + [Protein]-L-serine <=> Dolichyl phosphate + G13027 (R07620, EC 2.4.1.109). Catalysed by dolichyl-phosphate-mannose-protein mannosyltransferase: BAY61_27095.

The pathway described above: Mannose type O-glycan biosynthesis - Prauserella marina
KEGG pathway pmad00515
Class: Metabolism > Glycan biosynthesis and metabolism
